# RNA processing > RNA 3'-end processing > mRNA polyadenylation > Cleavage and Polyadenylation Specificity Factor (CPSF) complex > component Symplekin/Pta1

Organism: Musa acuminata
Source: MapMan bin assignment (PLAZA 5.0)

Genes assigned to this bin (3):
- Ma06_g17130
- Ma08_g32260
- Ma08_g32270

Identifier: 16.3.1.2.9
Parent bin: RNA processing > RNA 3'-end processing > mRNA polyadenylation > Cleavage and Polyadenylation Specificity Factor (CPSF) complex
